FAD biosynthesis in Marmota monax

Class: Cofactor biosynthesis. Proteins placed by automatic annotation (unreviewed entries).

Sub-pathway: FAD from FMN
Step 1 of 1: FAD synthase (EC 2.7.7.2). Genes: MONAX_5E042053 (A0A5E4A7F4)
  FMN + ATP + H(+) = FAD + diphosphate [RHEA:17237]
